A KEGG organism pathway
Organism: Bacillus mobilis (Prokaryotes > Bacteria > Bacilli > Bacillus)
Projected from a reference pathway through KEGG orthologs, so not all of it need apply to this organism.

Reaction sequence 1
Step 1: 3-Dehydroshikimate => 3,4-Dihydroxybenzoate. 3-Dehydroshikimate <=> 3,4-Dihydroxybenzoate + H2O (R01627, EC 4.2.1.118). Catalysed by 3-dehydroshikimate dehydratase: MLA2C4_10105.
Step 2: 3,4-Dihydroxybenzoate => (3,4-Dihydroxybenzoyl)adenylate. ATP + 3,4-Dihydroxybenzoate <=> Diphosphate + (3,4-Dihydroxybenzoyl)adenylate (R12576, EC 6.2.1.62). Catalysed by 3,4-dihydroxybenzoate---[aryl-carrier protein] ligase: MLA2C4_10085.
Step 3: (3,4-Dihydroxybenzoyl)adenylate => 3,4-Dihydroxybenzoyl-[aryl-carrier protein]. (3,4-Dihydroxybenzoyl)adenylate + Aryl-carrier protein <=> AMP + 3,4-Dihydroxybenzoyl-[aryl-carrier protein] (R12577, EC 6.2.1.62). Catalysed by 3,4-dihydroxybenzoate---[aryl-carrier protein] ligase: MLA2C4_10085.
Step 4: New starting compound: Spermidine + Citrate => N-Citryl-spermidine. Spermidine + Citrate + ATP <=> N-Citryl-spermidine + AMP + Diphosphate (R12596, EC 6.3.2.-). Catalysed by spermidine-citrate ligase: MLA2C4_10075.
Step 5: N-Citryl-spermidine => N8,N'8-Citryl-bis(spermidine). N-Citryl-spermidine + Spermidine + ATP <=> N8,N'8-Citryl-bis(spermidine) + AMP + Diphosphate (R12598, EC 6.3.2.-). Catalysed by 3,4-dihydroxybenzoyl-citryl-spermidine/N-citryl-spermidine--spermidine ligase: MLA2C4_10080.
Step 6: N8,N'8-Citryl-bis(spermidine) => N1-(3,4-Dihydroxybenzoyl)-N8,N'8-citryl-bis(spermidine). N8,N'8-Citryl-bis(spermidine) + 3,4-Dihydroxybenzoyl-[aryl-carrier protein] <=> N1-(3,4-Dihydroxybenzoyl)-N8,N'8-citryl-bis(spermidine) + Aryl-carrier protein (R12600). Catalysed by petrobactin synthase: MLA2C4_10095.
Step 7: From the product of step 4: N-Citryl-spermidine + 3,4-Dihydroxybenzoyl-[aryl-carrier protein] => N1-(3,4-Dihydroxybenzoyl)-N8-citryl spermidine. N-Citryl-spermidine + 3,4-Dihydroxybenzoyl-[aryl-carrier protein] <=> N1-(3,4-Dihydroxybenzoyl)-N8-citryl spermidine + Aryl-carrier protein (R12597). Catalysed by petrobactin synthase: MLA2C4_10095.
Step 8: N1-(3,4-Dihydroxybenzoyl)-N8-citryl spermidine => N1-(3,4-Dihydroxybenzoyl)-N8,N'8-citryl-bis(spermidine). N1-(3,4-Dihydroxybenzoyl)-N8-citryl spermidine + Spermidine + ATP <=> N1-(3,4-Dihydroxybenzoyl)-N8,N'8-citryl-bis(spermidine) + AMP + Diphosphate (R12599, EC 6.3.2.-). Catalysed by 3,4-dihydroxybenzoyl-citryl-spermidine/N-citryl-spermidine--spermidine ligase: MLA2C4_10080.
Step 9: N1-(3,4-Dihydroxybenzoyl)-N8,N'8-citryl-bis(spermidine) => Petrobactin. N1-(3,4-Dihydroxybenzoyl)-N8,N'8-citryl-bis(spermidine) + 3,4-Dihydroxybenzoyl-[aryl-carrier protein] <=> Petrobactin + Aryl-carrier protein (R12601). Catalysed by petrobactin synthase: MLA2C4_10095.

Other genes on the map
* MLA2C4_10090: petrobactin biosynthesis protein AsbD [K24111]

This pathway is Biosynthesis of various siderophores - Bacillus mobilis.
KEGG pathway bmob00975
Class: Metabolism > Biosynthesis of other secondary metabolites

Modules complete in this genome
* Petrobactin biosynthesis, spermidine => petrobactin (M01060)
